RNA degradation - Geitlerinema sp. PCC 7407
KEGG pathway gei03018
Organism: Geitlerinema sp. PCC 7407 (Prokaryotes > Bacteria > Cyanobacteriota > Geitlerinema)
Genes are placed on KEGG's reference pathway by orthology. The organism may not use every step.
Only part of this genome's gene assignments is listed here.
Class: Genetic Information Processing > Folding, sorting and degradation

The correct processing, quality control and turnover of cellular RNA molecules are critical to many aspects in the expression of genetic information. In eukaryotes, two major pathways of mRNA decay exist and both pathways are initiated by poly(A) shortening of the mRNA. In the 5' to 3' pathway, this is followed by decapping which then permits the 5' to 3' exonucleolytic degradation of transcripts. In the 3' to 5' pathway, the exosome, a large multisubunit complex, plays a key role. The exosome exists in archaeal cells, too. In bacteria, endoribonuclease E, a key enzyme involved in RNA decay and processing, organizes a protein complex called degradosome. RNase E or R interacts with the phosphate-dependent exoribonuclease polynucleotide phosphorylase, DEAD-box helicases, and additional factors in the RNA-degrading complex.

Genes
- GEI7407_3615: enolase 1/2/3 [K01689; EC 4.2.1.11]
- GEI7407_0385: chaperone protein DnaK [K04043]
- GEI7407_1140: chaperone protein DnaK [K04043]
- GEI7407_2984: chaperone protein DnaK [K04043]
- GEI7407_0735: chaperonin GroEL [K04077; EC 5.6.1.7]
- GEI7407_2887: chaperonin GroEL [K04077; EC 5.6.1.7]
- GEI7407_2840: ribonuclease, Rne/Rng family [K08300; EC 3.1.26.12]
